Tricarboxylic acid cycle in Nocardia brasiliensis ATCC 700358

Class: Carbohydrate metabolism. Proteins placed by automatic annotation (unreviewed entries).

Sub-pathway: succinyl-CoA from 2-oxoglutarate (dehydrogenase route)
Step 1 of 1: dihydrolipoyllysine-residue succinyltransferase (EC 2.3.1.61); oxoglutarate dehydrogenase (succinyl-transferring) (EC 1.2.4.2). Genes: kgd (O3I_035540, K0F6R0)
  N(6)-[(R)-dihydrolipoyl]-L-lysyl-[protein] + succinyl-CoA = N(6)-[(R)-S(8)-succinyldihydrolipoyl]-L-lysyl-[protein] + CoA [RHEA:15213]
  N(6)-[(R)-lipoyl]-L-lysyl-[protein] + 2-oxoglutarate + H(+) = N(6)-[(R)-S(8)-succinyldihydrolipoyl]-L-lysyl-[protein] + CO2 [RHEA:12188]

Sub-pathway: succinate from succinyl-CoA (ligase route)
Step 1 of 1: succinate--CoA ligase (ADP-forming) (EC 6.2.1.5); succinate--CoA ligase (GDP-forming) (EC 6.2.1.4). Genes: sucC (O3I_037675, K0F6X2), sucD (O3I_037670, K0FCZ5)
  succinate + ATP + CoA = succinyl-CoA + ADP + phosphate [RHEA:17661]
  GTP + succinate + CoA = succinyl-CoA + GDP + phosphate [RHEA:22120]

Sub-pathway: fumarate from succinate (eukaryal route)
Step 1 of 1: succinate dehydrogenase (EC 1.3.5.1). Genes: sdhA (O3I_005385, K0EQD0)
  a quinone + succinate = fumarate + a quinol [RHEA:40523]

Sub-pathway: (S)-malate from fumarate
Step 1 of 1: fumarate hydratase (EC 4.2.1.2). Genes: fumC (O3I_036240, K0F742)
  (S)-malate = fumarate + H2O [RHEA:12460]

Sub-pathway: oxaloacetate from (S)-malate (quinone route)
Step 1 of 1: malate dehydrogenase (quinone) (EC 1.1.5.4). Genes: mqo (O3I_030700, K0F3I1)
  (S)-malate + a quinone = a quinol + oxaloacetate [RHEA:46012]

Sub-pathway: isocitrate from oxaloacetate
Step 1 of 2: citrate synthase (unknown stereospecificity) (EC 2.3.3.16); citrate (Si)-synthase (EC 2.3.3.1). Genes: gltA (O3I_003710, K0EPC8), O3I_020490 (K0EX47), O3I_033370 (K0EXK3)
  oxaloacetate + acetyl-CoA + H2O = citrate + CoA + H(+) [RHEA:16845]
Step 2 of 2: aconitate hydratase (EC 4.2.1.3); 2-methylisocitrate dehydratase (EC 4.2.1.99). Genes: O3I_027580 (K0F2U6)
  citrate = D-threo-isocitrate [RHEA:10336]
  (2S,3R)-3-hydroxybutane-1,2,3-tricarboxylate = 2-methyl-cis-aconitate + H2O [RHEA:17941]

Not placed at a step:
Other members. Genes: O3I_003695 (K0EMS3), O3I_020485 (K0F363)
